16bestgem Fucus serratus MALE: mycolate biosynthesis
Organism: Fucus serratus
18 reactions and 66 genes.

reaction | equation | compartment | EC | gene rule | PMID
RXN-9536: 3-oxo-meristoyl-[acyl-carrier protein] reductase | a 3-oxotetradecanoyl-[acp] + NADPH + H+ => a (3R)-3-hydroxytetradecanoyl-[acp] + NADP+ | cytosol | - | (F_serratus_M_contig1207_1631_1) or (F_serratus_M_contig3627_11567_1 and F_serratus_M_contig3627_11568_1 and F_serratus_M_contig2480_7906_1) or (F_serratus_M_contig281_9043_1 and F_serratus_M_contig5413_15538_1) or (F_serratus_M_contig75_18773_1 and F_serratus_M_contig75_18775_1) or (F_serratus_M_contig5157_15108_1 and F_serratus_M_contig2003_6033_1) or (F_serratus_M_contig281_9043_1 and F_serratus_M_contig75_18773_1 and F_serratus_M_contig5413_15538_1 and F_serratus_M_contig75_18775_1) or (F_serratus_M_contig6822_17881_1 and F_serratus_M_contig1207_1631_1) or (F_serratus_M_contig235_7430_1) or (F_serratus_M_contig6822_17881_1) or (F_serratus_M_contig1257_1915_1) or (F_serratus_M_contig1576_3841_1 and F_serratus_M_contig4593_13885_1 and F_serratus_M_contig699_18102_1 and F_serratus_M_contig2605_8389_1 and F_serratus_M_contig583_16303_1 and F_serratus_M_contig1087_809_1 and F_serratus_M_contig558_15854_1 and F_serratus_M_contig1087_808_1 and F_serratus_M_contig1331_2477_1 and F_serratus_M_contig2605_8390_1 and F_serratus_M_contig583_16304_1 and F_serratus_M_contig558_15853_1 and F_serratus_M_contig124_1818_1 and F_serratus_M_contig699_18103_1 and F_serratus_M_contig1057_579_1) or (F_serratus_M_contig3627_11567_1 and F_serratus_M_contig2003_6033_1 and F_serratus_M_contig3627_11568_1 and F_serratus_M_contig5157_15108_1 and F_serratus_M_contig2480_7906_1) or (F_serratus_M_contig5659_15986_1) | -
RXN-9537: (3R)-3-Hydroxypalmitoyl-[acyl-carrier-protein] hydro-lyase | a (3R)-3-hydroxytetradecanoyl-[acp] => a (2E)-tetradec-2-enoyl-[acp] + H2O | cytosol | - | F_serratus_M_contig326_10484_1 | -
RXN-9662: trans tetradec-2-enoyl-[acp] reductase | a (2E)-tetradec-2-enoyl-[acp] + NADH + H+ => a myristoyl-[acp] + NAD+ | cytosol | - | (F_serratus_M_contig21_6450_1) or (F_serratus_M_contig69_17967_1) | -
RXN-9539: 3-oxo-palmitoyl-[acyl-carrier protein] synthase | a myristoyl-[acp] + a malonyl-[acp] + H+ => a 3-oxohexadecanoyl-[acp] + CO2 + a soluble [acyl-carrier protein] | cytosol | - | (F_serratus_M_contig299_9653_1) or (F_serratus_M_contig2064_6309_1) or (F_serratus_M_contig2036_6183_1) | -
RXN-9540: 3-oxo-palmitoyl-[acyl-carrier protein] reductase | a 3-oxohexadecanoyl-[acp] + NADPH + H+ => a (3R)-3-hydroxyhexadecanoyl-[acp] + NADP+ | cytosol | - | (F_serratus_M_contig281_9043_1 and F_serratus_M_contig5413_15538_1) or (F_serratus_M_contig1207_1631_1) or (F_serratus_M_contig75_18773_1 and F_serratus_M_contig75_18775_1) or (F_serratus_M_contig3627_11567_1 and F_serratus_M_contig3627_11568_1 and F_serratus_M_contig2480_7906_1) or (F_serratus_M_contig3627_11567_1 and F_serratus_M_contig2003_6033_1 and F_serratus_M_contig3627_11568_1 and F_serratus_M_contig5157_15108_1 and F_serratus_M_contig2480_7906_1) or (F_serratus_M_contig5659_15986_1) or (F_serratus_M_contig6822_17881_1) or (F_serratus_M_contig6822_17881_1 and F_serratus_M_contig1207_1631_1) or (F_serratus_M_contig5157_15108_1 and F_serratus_M_contig2003_6033_1) or (F_serratus_M_contig1257_1915_1) | -
4.2.1.61-RXN: (3R)-3-hydroxypalmitoyl-[acyl-carrier protein] hydro-lyase (hexadec-2-enoyl-[acyl-carrier protein]-forming) | a (3R)-3-hydroxyhexadecanoyl-[acp] => H2O + a (2E)-hexadec-2-enoyl-[acp] | cytosol | - | F_serratus_M_contig326_10484_1 | -
RXN-9663: trans hexadecenoyl-[acp] reductase | a (2E)-hexadec-2-enoyl-[acp] + NADH + H+ => a palmitoyl-[acp] + NAD+ | cytosol | - | (F_serratus_M_contig21_6450_1) or (F_serratus_M_contig69_17967_1) | -
RXN-9632: 3-oxo-stearoyl-[acyl-carrier protein] synthase | a palmitoyl-[acp] + a malonyl-[acp] + H+ => a 3-oxooctadecanoyl-[acp] + CO2 + a soluble [acyl-carrier protein] | cytosol | - | F_serratus_M_contig299_9653_1 | -
RXN-9633: 3-oxo-stearoyl-[acyl-carrier protein] reductase | NADPH + H+ + a 3-oxooctadecanoyl-[acp] => a (3R)-3-hydroxyoctadecanoyl-[acp] + NADP+ | cytosol | - | (F_serratus_M_contig1207_1631_1) or (F_serratus_M_contig3627_11567_1 and F_serratus_M_contig3627_11568_1 and F_serratus_M_contig2480_7906_1) or (F_serratus_M_contig281_9043_1 and F_serratus_M_contig5413_15538_1) or (F_serratus_M_contig75_18773_1 and F_serratus_M_contig75_18775_1) or (F_serratus_M_contig5157_15108_1 and F_serratus_M_contig2003_6033_1) or (F_serratus_M_contig6822_17881_1 and F_serratus_M_contig1207_1631_1) or (F_serratus_M_contig6822_17881_1) or (F_serratus_M_contig1257_1915_1) or (F_serratus_M_contig3627_11567_1 and F_serratus_M_contig2003_6033_1 and F_serratus_M_contig3627_11568_1 and F_serratus_M_contig5157_15108_1 and F_serratus_M_contig2480_7906_1) or (F_serratus_M_contig5659_15986_1) | -
RXN-9634: 3-hydroxystearoyl-[acyl-carrier protein] dehydratase | a (3R)-3-hydroxyoctadecanoyl-[acp] => a (2E)-octadec-2-enoyl-[acp] + H2O | cytosol | - | F_serratus_M_contig326_10484_1 | -
RXN1G-1435: 6-O-mycolyl-trehalose-6-phosphatase | 6-O-α-mycolyl-trehalose 6-phosphate + H2O => α, α'-trehalose 6-α-mycolate + phosphate | cytosol | - | (F_serratus_M_contig309_9988_1) or (F_serratus_M_contig737_18615_1) or (F_serratus_M_contig2397_7600_1 and F_serratus_M_contig1889_5424_1) or (F_serratus_M_contig59_16432_1) or (F_serratus_M_contig669_17692_1 and F_serratus_M_contig669_17693_1) or (F_serratus_M_contig215_6665_1) or (F_serratus_M_contig20_5995_1 and F_serratus_M_contig4175_12886_1) or (F_serratus_M_contig165_4287_1) or (F_serratus_M_contig1_25_1) or (F_serratus_M_contig669_17693_1) or (F_serratus_M_contig669_17694_1) or (F_serratus_M_contig669_17696_1) or (F_serratus_M_contig59_16432_1 and F_serratus_M_contig165_4287_1) or (F_serratus_M_contig509_14987_1 and F_serratus_M_contig39_12205_1 and F_serratus_M_contig76_18881_1 and F_serratus_M_contig1559_3741_1) or (F_serratus_M_contig1889_5424_1) or (F_serratus_M_contig2397_7600_1) | -
RXN1G-1436: 6-O-cis-methoxy-mycolyl-trehalose-6-phosphatase | 6-O-cis-methoxy-mycolyl-trehalose 6-phosphate + H2O => trehalose-cis-methoxy-mono-mycolate + phosphate | cytosol | - | (F_serratus_M_contig669_17694_1) or (F_serratus_M_contig737_18615_1) or (F_serratus_M_contig1_25_1) or (F_serratus_M_contig2397_7600_1 and F_serratus_M_contig1889_5424_1) or (F_serratus_M_contig59_16432_1) or (F_serratus_M_contig215_6665_1) or (F_serratus_M_contig20_5995_1 and F_serratus_M_contig4175_12886_1) or (F_serratus_M_contig669_17696_1) or (F_serratus_M_contig309_9988_1) or (F_serratus_M_contig165_4287_1) or (F_serratus_M_contig59_16432_1 and F_serratus_M_contig165_4287_1) or (F_serratus_M_contig509_14987_1 and F_serratus_M_contig39_12205_1 and F_serratus_M_contig76_18881_1 and F_serratus_M_contig1559_3741_1) or (F_serratus_M_contig669_17692_1 and F_serratus_M_contig669_17693_1) or (F_serratus_M_contig669_17693_1) or (F_serratus_M_contig1889_5424_1) or (F_serratus_M_contig2397_7600_1) | -
RXN1G-1437: 6-O-trans-methoxy-mycolyl-trehalose-6-phosphatase | 6-O-trans-methoxy-mycolyl-trehalose 6-phosphate + H2O => trehalose-trans-methoxy-mono-mycolate + phosphate | cytosol | - | (F_serratus_M_contig20_5995_1 and F_serratus_M_contig4175_12886_1) or (F_serratus_M_contig309_9988_1) or (F_serratus_M_contig215_6665_1) or (F_serratus_M_contig1_25_1) or (F_serratus_M_contig737_18615_1) or (F_serratus_M_contig2397_7600_1 and F_serratus_M_contig1889_5424_1) or (F_serratus_M_contig669_17693_1) or (F_serratus_M_contig59_16432_1) or (F_serratus_M_contig165_4287_1) or (F_serratus_M_contig669_17696_1) or (F_serratus_M_contig59_16432_1 and F_serratus_M_contig165_4287_1) or (F_serratus_M_contig669_17692_1 and F_serratus_M_contig669_17693_1) or (F_serratus_M_contig509_14987_1 and F_serratus_M_contig39_12205_1 and F_serratus_M_contig76_18881_1 and F_serratus_M_contig1559_3741_1) or (F_serratus_M_contig1889_5424_1) or (F_serratus_M_contig2397_7600_1) or (F_serratus_M_contig669_17694_1) | -
RXN1G-1438: 6-O-cis-keto-mycolyl-trehalose-6-phosphatase | 6-O-cis-keto-mycolyl-trehalose 6-phosphate + H2O => trehalose-cis-keto-mono-mycolate + phosphate | cytosol | - | (F_serratus_M_contig309_9988_1) or (F_serratus_M_contig737_18615_1) or (F_serratus_M_contig2397_7600_1 and F_serratus_M_contig1889_5424_1) or (F_serratus_M_contig59_16432_1) or (F_serratus_M_contig669_17692_1 and F_serratus_M_contig669_17693_1) or (F_serratus_M_contig215_6665_1) or (F_serratus_M_contig20_5995_1 and F_serratus_M_contig4175_12886_1) or (F_serratus_M_contig165_4287_1) or (F_serratus_M_contig1_25_1) or (F_serratus_M_contig669_17693_1) or (F_serratus_M_contig669_17694_1) or (F_serratus_M_contig669_17696_1) or (F_serratus_M_contig59_16432_1 and F_serratus_M_contig165_4287_1) or (F_serratus_M_contig509_14987_1 and F_serratus_M_contig39_12205_1 and F_serratus_M_contig76_18881_1 and F_serratus_M_contig1559_3741_1) or (F_serratus_M_contig1889_5424_1) or (F_serratus_M_contig2397_7600_1) | -
RXN1G-1439: 6-O-trans-keto-mycolyl-trehalose-6-phosphatase | 6-O-trans-keto-mycolyl-trehalose 6-phosphate + H2O => trehalose-trans-keto-mono-mycolate + phosphate | cytosol | - | (F_serratus_M_contig20_5995_1 and F_serratus_M_contig4175_12886_1) or (F_serratus_M_contig165_4287_1) or (F_serratus_M_contig309_9988_1) or (F_serratus_M_contig669_17692_1 and F_serratus_M_contig669_17693_1) or (F_serratus_M_contig215_6665_1) or (F_serratus_M_contig1_25_1) or (F_serratus_M_contig669_17696_1) or (F_serratus_M_contig2397_7600_1 and F_serratus_M_contig1889_5424_1) or (F_serratus_M_contig59_16432_1) or (F_serratus_M_contig737_18615_1) or (F_serratus_M_contig509_14987_1 and F_serratus_M_contig39_12205_1 and F_serratus_M_contig76_18881_1 and F_serratus_M_contig1559_3741_1) or (F_serratus_M_contig59_16432_1 and F_serratus_M_contig165_4287_1) or (F_serratus_M_contig669_17693_1) or (F_serratus_M_contig1889_5424_1) or (F_serratus_M_contig2397_7600_1) or (F_serratus_M_contig669_17694_1) | -
RXN1G-2544: cis-cyclopropane-Δ19-37-hydroxy-38-methyl-C57:1-[acp] synthase | S-adenosyl-L-methionine + a cis-delta19-37-methoxy-38-methyl-C57:1-[acp] => a cis-methoxy-C59-meroacyl-[acp] + S-adenosyl-L-homocysteine + H+ | cytosol | - | F_serratus_M_contig3117_10105_1 and F_serratus_M_contig5590_15870_1 | -
RXN1G-3641: cis-Δ21-39-hydroxy-40-methyl-C59:1-[acp] reductase | S-adenosyl-L-methionine + a cis-delta21-39-oxo-40-methyl-C59:1-[acp] => a cis-keto-C60-meroacyl-[acp] + S-adenosyl-L-homocysteine + H+ | cytosol | - | F_serratus_M_contig3117_10105_1 and F_serratus_M_contig5590_15870_1 | -
RXN1G-4355: cerotoyl-CoA carboxylase | cerotoyl-CoA + hydrogencarbonate + ATP => 2-carboxycerotoyl-CoA + ADP + phosphate + H+ | cytosol | - | (F_serratus_M_contig301_9783_1) or (F_serratus_M_contig587_16375_1) or (F_serratus_M_contig1195_1492_1) or (F_serratus_M_contig904_20468_1 and F_serratus_M_contig250_7988_1 and F_serratus_M_contig904_20470_1) or (F_serratus_M_contig3075_9933_1) or (F_serratus_M_contig407_12593_1 and F_serratus_M_contig407_12592_1) or (F_serratus_M_contig587_16375_1 and F_serratus_M_contig5_14782_1) or (F_serratus_M_contig866_20030_1) | -

Genes: F_serratus_M_contig326_10484_1, F_serratus_M_contig1207_1631_1, F_serratus_M_contig3627_11567_1, F_serratus_M_contig3627_11568_1, F_serratus_M_contig2480_7906_1, F_serratus_M_contig281_9043_1, F_serratus_M_contig5413_15538_1, F_serratus_M_contig75_18773_1, F_serratus_M_contig75_18775_1, F_serratus_M_contig5157_15108_1, F_serratus_M_contig2003_6033_1, F_serratus_M_contig6822_17881_1, F_serratus_M_contig235_7430_1, F_serratus_M_contig1257_1915_1, F_serratus_M_contig1576_3841_1, F_serratus_M_contig4593_13885_1, F_serratus_M_contig699_18102_1, F_serratus_M_contig2605_8389_1, F_serratus_M_contig583_16303_1, F_serratus_M_contig1087_809_1, F_serratus_M_contig558_15854_1, F_serratus_M_contig1087_808_1, F_serratus_M_contig1331_2477_1, F_serratus_M_contig2605_8390_1, F_serratus_M_contig583_16304_1, F_serratus_M_contig558_15853_1, F_serratus_M_contig124_1818_1, F_serratus_M_contig699_18103_1, F_serratus_M_contig1057_579_1, F_serratus_M_contig5659_15986_1, F_serratus_M_contig299_9653_1, F_serratus_M_contig2064_6309_1, F_serratus_M_contig2036_6183_1, F_serratus_M_contig21_6450_1, F_serratus_M_contig69_17967_1, F_serratus_M_contig309_9988_1, F_serratus_M_contig737_18615_1, F_serratus_M_contig2397_7600_1, F_serratus_M_contig1889_5424_1, F_serratus_M_contig59_16432_1, F_serratus_M_contig669_17692_1, F_serratus_M_contig669_17693_1, F_serratus_M_contig215_6665_1, F_serratus_M_contig20_5995_1, F_serratus_M_contig4175_12886_1, F_serratus_M_contig165_4287_1, F_serratus_M_contig1_25_1, F_serratus_M_contig669_17694_1, F_serratus_M_contig669_17696_1, F_serratus_M_contig509_14987_1, F_serratus_M_contig39_12205_1, F_serratus_M_contig76_18881_1, F_serratus_M_contig1559_3741_1, F_serratus_M_contig3117_10105_1, F_serratus_M_contig5590_15870_1, F_serratus_M_contig301_9783_1, F_serratus_M_contig587_16375_1, F_serratus_M_contig1195_1492_1, F_serratus_M_contig904_20468_1, F_serratus_M_contig250_7988_1, F_serratus_M_contig904_20470_1, F_serratus_M_contig3075_9933_1, F_serratus_M_contig407_12593_1, F_serratus_M_contig407_12592_1, F_serratus_M_contig5_14782_1, F_serratus_M_contig866_20030_1